Glycerophospholipid metabolism in Lysinibacillus composti

Class: Membrane lipid metabolism. Proteins placed by automatic annotation (unreviewed entries).

Member: glycerol-3-phosphate dehydrogenase [NAD(P)(+)] (EC 1.1.1.94); glycerol-3-phosphate dehydrogenase (NAD(+)) (EC 1.1.1.8). Genes: gpsA (EBB45_12035, A0A3N9UD86)
  sn-glycerol 3-phosphate + NAD(+) = dihydroxyacetone phosphate + NADH + H(+) [RHEA:11092]
  sn-glycerol 3-phosphate + NADP(+) = dihydroxyacetone phosphate + NADPH + H(+) [RHEA:11096]
Member: heptaprenylglyceryl phosphate synthase (EC 2.5.1.n9). Genes: pcrB (EBB45_07060, A0A3N9UI31)
  sn-glycerol 1-phosphate + all-trans-heptaprenyl diphosphate = 3-heptaprenyl-sn-glycero-1-phosphate + diphosphate [RHEA:33495]
